Kalaharituber pfeilii F3 v1.0 (Kalpfe1)

Carbohydrate-active enzymes of this genome, by CAZy family (JGI protein ids).
Taxonomy ID: 139406
Lineage: cellular organisms; Eukaryota; Opisthokonta; Fungi; Dikarya; Ascomycota; saccharomyceta; Pezizomycotina; Pezizomycetes; Pezizales; Pezizaceae; Kalaharituber
PMID: 33046698
Glycoside Hydrolases (GH) in 120 proteins; GlycosylTransferases (GT) in 70 proteins; Polysaccharide Lyases (PL) in 6 proteins; Carbohydrate Esterases (CE) in 11 proteins; Auxiliary Activitys (AA) in 46 proteins; Carbohydrate-Binding Modules (CBM) in 42 proteins

GH1
  713773
  655785
GH2
  828112
  764113
GH3
  659675
  681790
  736250
  710525
  482018
  773530
  769821
  174838
  615507
  736249
GH3+CBM1
  711245
  738887
GH5
  770499
  844152
  660936
  653835
  658403
  674188
  838949
  719004
  654425
  777266
GH6
  665314
  689862
GH7+CBM1
  808153
GH10
  775189
  846086
  718795
GH11+CBM1
  655138
GH12
  773392
GH13+GH133
  652268
GH15
  663230
  746143
GH16
  777543
  345414
  710879
  775177
  773345
GH17
  772490
  635888
  717032
  847579
  30672
  767636
GH18
  792328
  2627
  760501
GH20
  86312
GH24
  718111
GH27
  800866
GH28
  853374
  853899
  853927
  846989
GH31
  687982
  808068
  773428
  85862
  851165
  656713
  654103
GH32
  549746
GH35
  722742
  771864
  758728
GH36
  689475
GH37
  791388
GH38
  710634
GH43+CBM91
  835666
GH47
  778603
  730778
  753754
  754769
GH51
  790826
  777464
GH55
  687214
GH63
  715162
  716951
GH65+CBMnc
  392027
GH71
  445662
GH72
  723854
  851106
  712172
GH72+CBM43
  777612
GH74
  816990
GH76
  667218
  770706
GH81
  716753
  653880
GH85
  656611
GH95
  821307
  795356
GH115
  853215
  803893
GH125
  731798
GH128
  370208
GH131+CBM1
  775442
GH132
  538891
  657217
GH154
  791702
  841103
GHnc
  824268
  691645
  739436
GT1
  852617
  818398
  222147
  650308
  709304
GT2
  753741
  736173
  678876
  797744
  797694
  680584
  739214
  506192
  736051
GT3
  832168
GT4
  690810
  709517
  712225
  679553
GT8
  774998
  787624
  791521
  796131
GT15
  737346
  811193
  717347
  772233
GT20
  773600
  663835
  721773
  795470
GT21
  655325
GT22
  721658
  689383
  672311
  694400
GT24
  647149
GT31
  830176
GT32
  729838
  435909
  781814
GT33
  853447
  758198
GT34
  651334
  485500
  680844
GT35
  744129
GT39
  695581
  185855
  723058
GT41
  653268
GT48
  767105
GT50
  693162
GT57
  123565
  724690
GT58
  699594
GT59
  780861
  784586
  771036
GT62
  690937
  81597
  309393
  808798
GT66
  695940
GT76
  708821
GTnc
  788522
  721222
  659634
  715273
  794438
PL1
  790503
  790841
PL3
  658701
  777935
PL4
  776344
PL42
  19441
CE1+CBM1
  773536
CE3
  846997
CE4
  649312
  773538
CE5
  781153
  745913
CE8
  777861
CE16
  770487
CEnc
  728458
AA1
  669640
  851318
  657969
  175309
AA2
  729498
AA3
  790944
  651441
AA6
  672310
AA7
  777538
  306170
AA8+AA3+CBM1
  773532
  553331
AA9
  634137
  642501
  669753
  678104
  790936
  145680
  795527
  644587
  786845
  764775
  644792
  681178
AA9+CBM1
  721429
AA11
  664199
  270002
  665929
  661663
  694835
  543935
  853290
  649095
  654762
  728401
  719802
  619217
  651779
AA12
  666010
AA14
  804952
  664316
  847108
  677604
CBM1
  793104
  846087
  763282
CBM1+GH10
  685157
CBM1+GH43
  800004
CBM1+GH45
  782612
CBM1+GH5
  771121
CBM18+CBM18
  652838
CBM18+CBM18+AA5
  35835
CBM18+CBM18+CBM18
  779280
CBM18+CBM18+CE4
  298776
CBM18+CBM18+GH18
  837698
  837685
  702718
CBM18+CE4
  547423
CBM18+GH16
  765102
CBM21
  680866
CBM21+GH13
  661587
CBM35+GH26
  700306
CBM48
  760829
  188745
CBM48+GH13
  722484
CBM50
  829613
  730533
CBM50+CBM50
  765601
CBM50+CBM50+CBM50
  751464
CBM50+CBM50+CBM50+CBM50
  785929
CBM50+CBM50+CBM50+CBM50+CBM50
  852289
CBM52
  846298
CBM52+CBM52
  698618